CO2 fixation into oxaloacetate (anaplerotic)

Organism: Dianthus caryophyllus
Source: CarnationCyc enzyme list, placed on PMN pathways by enzyme name (computationally predicted pathway/genome database)

Identifier: PWYQT-4429
Synonyms: CO2 fixation into oxaloacetic acid (anaplerotic)
Pathway class: CO2 Fixation
Evidence in the reference record: experimental
References: PMID 12913167

Summary (from the reference record of this pathway):
This anapleurotic pathway replenishes the intermediates of the TCA cycle II (plants and fungi). Whereas in the leaves of C4 and CAM plants, the phosphoenolpyruvate carboxylase catalyzes the primary fixation of atmospheric CO2, in most non-photosynthetic tissues and in the leaves of C3 plants, it is the major anapleurotic enzyme for the replenishement of intermediates of the TCA cycle via oxaloacetate. A number of genes have been identified in Arabidopsis thaliana that are predicted to encore phosphoenolpyruvate carboxylases [PMID 16283377]. However, to date, none of their gene products have been confirmed to catalyze the predicted activity.

Reactions in order:
1. CO2 + H2O <=> hydrogen carbonate + H+ (EC 4.2.1.1; RXN0-5224)
   enzyme: carbonic anhydrase, encoded by DCA16976, DCA29291, DCA54490, DCA1898, DCA44105, DCA5141, DCA26858, DCA8712, DCA48092, DCA14391
2. phosphoenolpyruvate + hydrogen carbonate => phosphate + oxaloacetate (EC 4.1.1.31; PEPCARBOX-RXN)
   enzyme: phosphoenolpyruvate carboxylase, encoded by DCA1713, DCA60075, DCA10992, DCA53632, DCA23327, DCA13340

Genes (16): DCA16976, DCA29291, DCA54490, DCA1898, DCA44105, DCA5141, DCA26858, DCA8712, DCA48092, DCA14391, DCA1713, DCA60075, DCA10992, DCA53632, DCA23327, DCA13340
